MapMan bin: Cell cycle organisation > mitosis and meiosis > chromosome segregation > kinetochore proteins
Species: Setaria italica
Database: MapMan bin assignment (PLAZA 5.0)
Identifier: 13.3.2.3
Parent bin: Cell cycle organisation > mitosis and meiosis > chromosome segregation
Child terms with annotated genes: Cell cycle organisation > mitosis and meiosis > chromosome segregation > kinetochore proteins > kinetochore assembly protein (CENP-C) (1); Cell cycle organisation > mitosis and meiosis > chromosome segregation > kinetochore proteins > NDC80 outer kinetochore complex (6); Cell cycle organisation > mitosis and meiosis > chromosome segregation > kinetochore proteins > center kinetochore protein (Mis12) (1)

Cell cycle organisation > mitosis and meiosis > chromosome segregation > kinetochore proteins > kinetochore assembly protein (CENP-C) (1):
- Seita.5G228000

Cell cycle organisation > mitosis and meiosis > chromosome segregation > kinetochore proteins > NDC80 outer kinetochore complex (6):
- Seita.3G066000
- Seita.5G025500
- Seita.5G028100
- Seita.5G468900
- Seita.7G112400
- Seita.9G012300

Cell cycle organisation > mitosis and meiosis > chromosome segregation > kinetochore proteins > center kinetochore protein (Mis12) (1):
- Seita.1G137200
